EMBL GEMs Riemerella columbipharyngis DSM 24015: Cysteine Metabolism
Organism: Riemerella columbipharyngis DSM 24015
7 reactions and 10 genes.
The model file names no subsystems; reactions are grouped by the subsystem or pathway that their identifiers have in BiGG, VMH, KEGG or MetaCyc, so a group may be only a fragment of its pathway.

- Cys-Gly + H2O → L-Cysteine + Glycine in the cytosol. Alanyl aminopeptidase (cys-gly) (EC 3.4.13.18), encoded by WP_092736150.1 or WP_092736163.1 or WP_092736165.1.
- ATP + GTP + H2O + Sulfate → Adenosine 5'-phosphosulfate + GDP + Phosphate + Diphosphate in the cytosol. Sulfate adenyltransferase (EC 2.7.7.4), encoded by WP_092736923.1.
- Adenosine 5'-phosphosulfate + ATP → ADP + H+ + 3'-Phosphoadenylyl sulfate in the cytosol. Adenylyl-sulfate kinase (EC 2.7.1.25), encoded by WP_092737480.1.
- 3'-Phosphoadenylyl sulfate + Reduced thioredoxin → 2 H+ + Adenosine 3',5'-bisphosphate + Sulfite + Oxidized thioredoxin in the cytosol. Phosphoadenylyl-sulfate reductase (thioredoxin) (EC 1.8.4.8), encoded by WP_092736164.1.
- H2O + Adenosine 3',5'-bisphosphate → AMP + Phosphate in the cytosol. 3',5'-bisphosphate nucleotidase (EC 3.1.3.7), encoded by WP_092736515.1.
- Acetyl-CoA + L-Serine ⇌ O-Acetyl-L-serine + CoA in the cytosol. Serine O-acetyltransferase (EC 2.3.1.30), encoded by WP_092736523.1 or WP_092737332.1.
- O-Acetyl-L-serine + Hydrogen sulfide → Acetate + L-Cysteine + H+ in the cytosol. Cysteine synthase (EC 2.5.1.65), encoded by WP_092736140.1.

Genes: WP_092737480.1, WP_092736150.1, WP_092736163.1, WP_092736165.1, WP_092736515.1, WP_092736140.1, WP_092736164.1, WP_092736923.1, WP_092736523.1, WP_092737332.1